Carbohydrate-active enzymes of one genome, by CAZy family (locus or protein name [GenBank protein]).
Glycoside Hydrolases (GH) in 16 proteins; GlycosylTransferases (GT) in 24 proteins; Carbohydrate Esterases (CE) in 2 proteins; Carbohydrate-Binding Modules (CBM) in 7 proteins

GH2
  NCTC13354_00410 (UidA) [VEI12721.1]
GH3
  NCTC13354_01809 (BglX) [VEI14077.1]
  NCTC13354_01021 (BglB) [VEI13309.1]
GH13
  NCTC13354_01499 (MalL) [VEI13777.1]
  NCTC13354_01509 (Glge2) [VEI13787.1]
  NCTC13354_00180 (TreY) [VEI12497.1]
  NCTC13354_01508 (TreS) [VEI13786.1]
GH33
  NCTC13354_01304 (NedA) [VEI13587.1]
  NCTC13354_01448 (NanA) [VEI13727.1]
GH77
  NCTC13354_00431 (MalQ) [VEI12740.1]
GT2
  NCTC13354_00900 [VEI13191.1]
  NCTC13354_00103 (ArnC) [VEI12425.1]
  NCTC13354_00629 [VEI12931.1]
  NCTC13354_00701 (IcaA) [VEI13003.1]
  NCTC13354_00633 (WbbL) [VEI12935.1]
  NCTC13354_00632 [VEI12934.1]
  NCTC13354_00612 [VEI12914.1]
GT4
  NCTC13354_01752 (PimB) [VEI14021.1]
  NCTC13354_00026 (GlgA) [VEI12352.1]
  NCTC13354_00618 (MshA) [VEI12920.1]
  NCTC13354_00610 [VEI12912.1]
  NCTC13354_00166 (Pima_1) [VEI12487.1]
  NCTC13354_00624 [VEI12926.1]
GT28
  NCTC13354_00288 (MurG) [VEI12600.1]
GT35
  NCTC13354_01510 (MalP) [VEI13788.1]
GT39
  NCTC13354_00743 [VEI13043.1]
GT51
  NCTC13354_00872 (MrcA) [VEI13165.1]
  NCTC13354_01040 (PonA) [VEI13328.1]
GT119
  NCTC13354_00289 (Ftsw_1) [VEI12601.1]
  NCTC13354_01079 (Ftsw_2) [VEI13365.1]
GTnc
  NCTC13354_00622 (fragment) [VEI12924.1]
  NCTC13354_00600 [VEI12902.1]
  NCTC13354_00613 (Pima_2) [VEI12915.1]
  NCTC13354_00619 [VEI12921.1]
CE9
  NCTC13354_01458 (NagA) [VEI13737.1]
CE14
  NCTC13354_00692 (MshB) [VEI12994.1]
CBM48+GH13
  NCTC13354_00179 (Glgx_1) [VEI12496.1]
  NCTC13354_00181 (TreZ) [VEI12498.1]
  NCTC13354_01512 (Glgx_2) [VEI13790.1]
  NCTC13354_01506 (GlgB) [VEI13784.1]
  NCTC13354_00241 (PulA) [VEI12556.1]
CBM50
  NCTC13354_01436 [VEI13715.1]
CBM50+CBM50+CBM50+CBM50+GH23
  NCTC13354_00207 [VEI12524.1]

Name of this entry: Trueperella bialowiezensis NCTC13354.